Arginine biosynthesis - Erwinia pyrifoliae DSM 12163
KEGG pathway epr00220
Organism: Erwinia pyrifoliae DSM 12163 (Prokaryotes > Bacteria > Enterobacteria > Erwinia)
Projected from a reference pathway through KEGG orthologs, so not all of it need apply to this organism.
Class: Metabolism > Amino acid metabolism

## Ornithine biosynthesis, glutamate => ornithine (module M00028, complete in this genome)
1. L-Glutamate => N-Acetyl-L-glutamate. Acetyl-CoA + L-Glutamate <=> CoA + N-Acetyl-L-glutamate (R00259, EC 2.3.1.1). Catalysed by amino-acid N-acetyltransferase: argA (EPYR_03096).
2. N-Acetyl-L-glutamate => N-Acetyl-L-glutamate 5-phosphate. ATP + N-Acetyl-L-glutamate <=> ADP + N-Acetyl-L-glutamate 5-phosphate (R02649, EC 2.7.2.8). Catalysed by acetylglutamate kinase: argB (EPYR_00166).
3. N-Acetyl-L-glutamate 5-phosphate => N-Acetyl-L-glutamate 5-semialdehyde. N-Acetyl-L-glutamate 5-semialdehyde + Orthophosphate + NADP+ <=> N-Acetyl-L-glutamate 5-phosphate + NADPH + H+ (R03443, EC 1.2.1.38). Catalysed by N-acetyl-gamma-glutamyl-phosphate reductase: argC (EPYR_02174).
4. N-Acetyl-L-glutamate 5-semialdehyde => N-Acetylornithine. N-Acetylornithine + 2-Oxoglutarate <=> N-Acetyl-L-glutamate 5-semialdehyde + L-Glutamate (R02283, EC 2.6.1.11). Catalysed by acetylornithine/N-succinyldiaminopimelate aminotransferase: argD (EPYR_03661).
5. N-Acetylornithine => L-Ornithine. N-Acetylornithine + H2O <=> Acetate + L-Ornithine (R00669, EC 3.5.1.16). Catalysed by acetylornithine deacetylase: argE (EPYR_00165).

## Arginine biosynthesis, ornithine => arginine (module M00844, complete in this genome)
1. Carbamoyl phosphate + L-Ornithine => L-Citrulline. Carbamoyl phosphate + L-Ornithine <=> Orthophosphate + L-Citrulline (R01398, EC 2.1.3.3). Catalysed by ornithine carbamoyltransferase: argI (EPYR_00395).
2. L-Citrulline + L-Aspartate => N-(L-Arginino)succinate. ATP + L-Citrulline + L-Aspartate <=> AMP + Diphosphate + N-(L-Arginino)succinate (R01954, EC 6.3.4.5). Catalysed by argininosuccinate synthase: argG (EPYR_00167).
3. N-(L-Arginino)succinate => L-Arginine + Fumarate. N-(L-Arginino)succinate <=> Fumarate + L-Arginine (R01086, EC 4.3.2.1). Catalysed by argininosuccinate lyase: argH (EPYR_00168).

## Ornithine-ammonia cycle (module M00978, partly present)
1. Ammonia => L-Glutamine. ATP + L-Glutamate + Ammonia <=> ADP + Orthophosphate + L-Glutamine (R00253, EC 6.3.1.2). Catalysed by glutamine synthetase: glnA (EPYR_00031).
2. L-Glutamine => Carbamoyl phosphate. 2 ATP + L-Glutamine + HCO3- + H2O <=> 2 ADP + Orthophosphate + L-Glutamate + Carbamoyl phosphate (R00575, EC 6.3.5.5). Catalysed by carbamoyl-phosphate synthase large subunit: carB (EPYR_00749); carbamoyl-phosphate synthase small subunit: carA (EPYR_00748).
3. Carbamoyl phosphate => L-Citrulline. Reaction R01398 (argI), as in step 1 of module M00844.
4. L-Citrulline => N-(L-Arginino)succinate. Reaction R01954 (argG), as in step 2 of module M00844.
5. N-(L-Arginino)succinate => L-Arginine. Reaction R01086 (argH), as in step 3 of module M00844.
6. L-Arginine => CO2 + Ammonia. Reaction R13308. No gene is listed for this step.

## Further reactions
  N-Acetyl-L-citrulline => L-Citrulline. N-Acetyl-L-citrulline + H2O <=> Acetate + L-Citrulline (R09107, EC 3.5.1.16). Catalysed by acetylornithine deacetylase: argE.
  L-Glutamate <=> Ammonia. L-Glutamate + NAD+ + H2O <=> 2-Oxoglutarate + Ammonia + NADH + H+ (R00243, EC 1.4.1.3). Catalysed by glutamate dehydrogenase (NAD(P)+): gdhA (EPYR_01975).
  L-Glutamate <=> Ammonia. L-Glutamate + NADP+ + H2O <=> 2-Oxoglutarate + Ammonia + NADPH + H+ (R00248, EC 1.4.1.3). Catalysed by glutamate dehydrogenase (NAD(P)+): gdhA.
  L-Glutamine => Ammonia. L-Glutamine + H2O <=> L-Glutamate + Ammonia (R00256, EC 3.5.1.2, 6.3.5.5). Catalysed by glutaminase: yneH (EPYR_01938); carbamoyl-phosphate synthase large subunit: carB; carbamoyl-phosphate synthase small subunit: carA.
  2-Oxoglutarate => L-Glutamate. L-Alanine + 2-Oxoglutarate <=> Pyruvate + L-Glutamate (R00258, EC 2.6.1.2). Catalysed by alanine-synthesizing transaminase: aat (EPYR_01341).
  2-Oxoglutarate => L-Glutamate. L-Aspartate + 2-Oxoglutarate <=> Oxaloacetate + L-Glutamate (R00355, EC 2.6.1.1). Catalysed by aspartate aminotransferase: aspC (EPYR_02434).

## Modules complete in this genome
  Ornithine biosynthesis, glutamate => ornithine (M00028)
  Arginine biosynthesis, ornithine => arginine (M00844)
